# Vesicle trafficking > post-Golgi trafficking > clathrin coated vesicle (CCV) machinery > clathrin triskelion structure > light chain

Organism: Magnolia biondii
Source: MapMan bin assignment (PLAZA 5.0)

Genes assigned to this bin (1):
- MBI05_g34491_MAGBIO

Identifier: 22.3.1.1.2
Parent bin: Vesicle trafficking > post-Golgi trafficking > clathrin coated vesicle (CCV) machinery > clathrin triskelion structure
